luteolin biosynthesis

Organism: Camptotheca acuminata
Source: CacuminataCyc enzyme list, placed on PMN pathways by enzyme name (computationally predicted pathway/genome database)

Identifier: PWY-5060
Pathway class: Flavone Biosynthesis
Linked pathways: (2S)-naringenin -> flavonoid biosynthesis
Evidence in the reference record: experimental
References: PMID 10652133, 3738520, 11130659, 11516175, 16137727, 2221917, 12782296, 11773526

Summary (from the reference record of this pathway):
General background: Flavones such as apigenin and luteolin represent one of the most abundant and important subclasses of the 9000 flavonoids described so far [PMID 10652133]. Flavones belong to the most widespread compounds in plants and have been found in all major land-plant lineages. The biosynthesis of flavones has been studied intensively because of their contribution to unique physiological and developmental processes in plants. Luteolin has a defined role as a signalling molecule involved in the induction and expression of nodulation genes [PMID 3738520]. Flavones in general have been demonstrated to be significantly involved in the evolvement of the preferred attractant for bee pollinators, i.e. blue flower colours which are restricted to the higher developed angiosperm plant families [PMID 11130659]. In addition, flavones possess antioxidative activity [PMID 11516175] frequently employed in the prevention of cancer and coronary heart disease [PMID 16137727]. About the pathway: The oxidation of flavanones to flavones is catalyzed by flavone synthases introducing a double bound between the C atoms 2 and 3 of the C-ring. Interestingly, the biosynthesis of flavone is carried out by two completely different flavone synthases, i.e. flavone synthase I (EC 1.14.11.22) and flavone synthase II. While flavone synthase II (FNS II), a membrane bound cytochrome P450 dependent monooxygenase is found in many plant families the soluble dioxygenase flavone synthase I (FNS I) has only been isolated from members of the Apiacea family to date [PMID 2221917]. FNS I belongs to the family of 2-oxoglutarate-dependent dioxygenases which are involved in many different metabolic processes of plants, bacteria, fungi and animals [PMID 11516175]. Among the five 2-oxoglutarate-dependent enzymes involved in flavonoid biosynthesis (compare flavonol biosynthesis) FNS I is considered highly pathway specific because of its distinct substrate specificity [PMID 12782296]. The flavone synthases I and II catalyze the 2,3-desaturation of the flavanone in one step, i.e. the formation of apigenin from naringnin and luteollin from eriodictyol, respectively (this pathway). Although it had been suggested that FSN I may catalyze a sequential C3 hydroxylation and dehydration a vicinal desaturation without the release of a free intermediate was experimentally verified [PMID 12782296]. The formation of the dihydroxylated B-ring compound luteolin requires an additional hydroxylation step carried out by the cytochrome P450 dependent monooxygenase flavonoid 3'(β)-hydroxylase [PMID 11773526]. The two possible routes leading to luteolin (via eridictyol or apigenin) are displayed in this pathway.

Steps:
1. (2S)-naringenin + 2-oxoglutarate + dioxygen => apigenin + succinate + CO2 + H2O + H+ (EC 1.14.11.22; RXN-7686)
   no enzyme is linked to this step in the database
2. (2S)-naringenin + dioxygen + NADPH => apigenin + NADP+ + 2 H2O (EC 1.14.13; RXN-7650)
   enzyme: apigenin synthase, encoded by CACGENE04574
3. apigenin + a reduced [NADPH-hemoprotein reductase] + dioxygen => luteolin + an oxidized [NADPH-hemoprotein reductase] + H2O (EC 1.14.14.82; RXN66-587)
   no enzyme is linked to this step in the database
   follows step 1
4. (2S)-naringenin + dioxygen + NADPH => (2S)-eriodictyol + NADP+ + H2O (EC 1.14.14.82; RXN-7652)
   enzyme: flavonoid 3'-monooxygenase, encoded by CACGENE07277, CACGENE25870, CACGENE10649, CACGENE12784, CACGENE17278, CACGENE18018, CACGENE06124, CACGENE06125, CACGENE06143, CACGENE06156, CACGENE06175
5. (2S)-eriodictyol + 2-oxoglutarate + dioxygen => luteolin + succinate + CO2 + H2O (EC 1.14.11.22; RXN-7687)
   no enzyme is linked to this step in the database
6. H+ + (2S)-eriodictyol + NADPH + dioxygen => luteolin + NADP+ + 2 H2O (EC 1.14.13; RXN-7653)
   no enzyme is linked to this step in the database
   follows step 4

Genes (12): CACGENE04574, CACGENE07277, CACGENE25870, CACGENE10649, CACGENE12784, CACGENE17278, CACGENE18018, CACGENE06124, CACGENE06125, CACGENE06143, CACGENE06156, CACGENE06175
